A KEGG organism pathway
Organism: Chlamydia pneumoniae TW-183 (Prokaryotes > Bacteria > Chlamydiota > Chlamydia)
Projected from a reference pathway through KEGG orthologs, so not all of it need apply to this organism.

[Genes]
- recJ (CpB0585): ssDNA-specific exonuclease [K07462; EC 3.1.-.-]
- CpB0398: putative ssDNA binding protein [K03111]
- CpB0613: hypothetical protein [K03584]
- recR (CpB0308): RecR [K06187]
- recA (CpB0790): RecA [K03553]
- ruvA (CpB0646): RuvA [K03550]
- ruvB (CpB0402): Holliday junction DNA helicase [K03551; EC 5.6.2.4]
- ruvC (CpB0647): RuvC [K01159; EC 3.1.21.10]
- CpB0767: exodeoxyribonuclease V 135K chain [K03582; EC 3.1.11.5]
- CpB0765: putative exodeoxyribonuclease V gamma [K03583; EC 3.1.11.5]
- recD (CpB0780): exonuclease V alpha-subunit [K03581; EC 3.1.11.5]
- CpB0124: exodeoxyribonuclease V 67K chain [K03581; EC 3.1.11.5]
- CpB0692: DNA-directed DNA polymerase III alpha chain [K02337; EC 2.7.7.7]
- CpB0347: DNA-directed DNA polymerase III beta chain [K02338; EC 2.7.7.7]
- dnaX (CpB0278): DNA-directed DNA polymerase III chain [K02343; EC 2.7.7.7]
- CpB0044: DNA polymerase III (gamma and tau subunits) dnaX [K02343; EC 2.7.7.7]
- CpB0395: hypothetical protein [K02340; EC 2.7.7.7]
- CpB0426: DNA-directed DNA polymerase III alpha chain [K02342; EC 2.7.7.7]
- CpB0681: DNA polymerase III [K02342; EC 2.7.7.7]
- priA (CpB0955): primosomal replication factor Y [K04066; EC 5.6.2.4]

Name of this pathway: Homologous recombination - Chlamydia pneumoniae TW-183
KEGG pathway cpt03440
Class: Genetic Information Processing > Replication and repair

Homologous recombination (HR) is essential for the accurate repair of DNA double-strand breaks (DSBs), potentially lethal lesions. HR takes place in the late S-G2 phase of the cell cycle and involves the generation of a single-stranded region of DNA, followed by strand invasion, formation of a Holliday junction, DNA synthesis using the intact strand as a template, branch migration and resolution. It is investigated that RecA/Rad51 family proteins play a central role. The breast cancer susceptibility protein Brca2 and the RecQ helicase BLM (Bloom syndrome mutated) are tumor suppressors that maintain genome integrity, at least in part, through HR.
